Fatty acid beta-oxidation in Aureicoccus marinus

Class: Lipid metabolism. Proteins placed by automatic annotation (unreviewed entries).

Member: 3-hydroxyacyl-CoA dehydrogenase (EC 1.1.1.35). Genes: BST99_02655 (A0A2S7T4F0)
  a (3S)-3-hydroxyacyl-CoA + NAD(+) = a 3-oxoacyl-CoA + NADH + H(+) [RHEA:22432]
